1965230.3 (emmamglass/ProbioticsAndWomensHealth): Reactions with no subsystem
Organism: Saezia sanguinis
104 reactions and 118 genes.
Identifiers like pvo:PVOR_12300 are KEGG genes, often of other species, which seem to stand in for this genome's matching genes.

1. menaquinol:O2 oxidoreductase (H+-transporting), EC 1.10.3.12
   2 Menaquinol + O2 <=> 2 mql7 + 2 H2O  (cytosol)
   Genes: pvo:PVOR_12300 or bbe:BBR47_11920 or pof:GS400_08250 or stea:C0679_14715

2. (5-L-Glutamyl)-Peptide:Se-Methylselenocysteine 5-Glutamyltransferase, EC 2.3.2.2
   Se-Methylselenocysteine + (5-L-Glutamyl)-peptide <=> 5-L-Glutamyl-Se-methylselenocysteine + Peptide  (cytosol)
   Genes: bhz:ACR54_02733

3. gamma-glutamyltranspeptidase family protein, EC 2.3.2.2
   Leukotriene C4 + H2O <=> LTD4 + 2-Aminoglutaric acid  (cytosol)
   Genes: bhz:ACR54_02733

4. Gamma Glutamyl Beta Aminopropiononitrile Amidohydrolase
   2-Aminoglutaric acid + H+ + L-3-Cyanoalanine => gamma-Glutamyl-3-aminopropiononitrile + H2O + CO2  (cytosol)
   Genes: bhz:ACR54_02733

5. N-acyl-L-homoserine-lactone lactonohydrolase, EC 3.1.1.81
   N-Acyl-L-homoserine lactone + H2O <=> N-Acyl-L-homoserine + H+  (cytosol)
   Genes: adt:APT56_16880

6. ATP:adenylylsulfate 3'-phosphotransferase, EC 2.7.1.25
   ATP + Adenylylselenate <=> 3'-Phosphoadenylylselenate + ADP + H+  (cytosol)
   Genes: pmob:HG718_01310 or sno:Snov_3279 or ncy:NOCYR_2533 or fpla:A4U99_03100 or azl:AZL_009320 or brk:CWS35_01960 or rop:ROP_09870 or nio:NITINOP_1277

7. NADH:(quinone-acceptor) oxidoreductase, EC 1.6.5.2
   Vitamin K + NADH + H+ <=> Reduced Vitamin K + NAD  (cytosol)
   Genes: pmy:Pmen_3208 or pact:CA264_10595 or mmw:Mmwyl1_0005 or dat:HRM2_16600 or dgi:Desgi_2643 or esj:SJ05684_b55300

8. Hydrogen Sulfide Nadp Oxidoreductase
   H2S + 3 H2O + NADP <=> NADPH + 5 H+ + Sulfite  (cytosol)
   Genes: pbh:AAW51_2032

9. O3-Acetyl-L-serine acetate-lyase (adding hydrogen sulfide), EC 2.5.1.47, 2.5.1.49
   H2S2O3 + O-Acetyl-L-serine + trdrd <=> Acetate + H+ + Sulfite + L-Cysteine + trdox  (cytosol)
   Genes: pfla:Pflav_073950 or dtr:RSDT_0259 or pcq:PcP3B5_57770 or tsv:DSM104635_02756

10. Citrate Oxaloacetate-Lyase (Forming Acetate From The Pro-S Carboxymethyl Group Of Citrate), EC 4.1.3.6
   Citrate <=> Acetate + Oxaloacetate  (cytosol)
   Genes: rgu:A4W93_11580

11. acetyl-[acyl-carrier-protein]: malonateS-[acyl-carrier-protein]transferase, EC 2.3.1.187
   Malonate + Acetyl-ACP + H+ <=> Acetate + Malonyl-acyl-carrierprotein-  (cytosol)
   Genes: des:DSOUD_0388

12. Protein biosynthesis
   0.5 L-Alanine + 0.25 L-Arginine + 0.5 L-Asparagine + 0.5 L-Aspartate + 0.05 L-Cysteine + 0.25 L-Glutamine + 0.5 L-Glutamate + 0.5 Glycine + 0.05 L-Histidine + 0.5 L-Isoleucine + 0.5 L-Leucine + 0.5 L-Lysine + 0.25 L-Methionine + 0.5 L-Phenylalanine + 0.25 L-Proline + 0.5 L-Serine + 0.5 L-Threonine + 0.05 L-Tryptophan + 0.25 L-Tyrosine + 0.5 L-Valine + H2O + 20 ATP => Protein biosynthesis + 20 ADP + 20 Phosphate  (cytosol)

13. Biomass Reaction
   0.4 Protein biosynthesis + 0.15 RNA transcription + 0.05 DNA replication + 0.05 Lipid + 0.2 Cell Wall polymer + 0.2 Cofactor Pool + 20 H2O + 20 ATP => Biomass + 20 ADP + 20 Phosphate  (cytosol)

14. ATP:N-acetyl-D-glucosamine 1-phosphotransferase, EC 2.7.1.162
   N-Acetyl-beta-D-glucosamine + ATP <=> 2-acetamido-2-deoxy-1-O-phosphonato-alpha-D-glucopyranose + ADP + H+  (cytosol)
   Genes: metg:HT051_00430 or rta:Rta_37910 or sgn:SGRA_0649

15. rxn03282, EC 1.1.1.1
   5beta-Cholestane-3alpha,7alpha,26-triol + NAD <=> 3alpha,7alpha-Dihydroxy-5beta-cholestan-26-al + NADH + H+  (cytosol)
   Genes: bxe:Bxe_C1266 or bpe:BP0777 or aau:AAur_1866

16. (FeFe)-hydrogenase, EC 1.12.7.2, 1.12.99.-
   2 H+ + 2 Reducedferredoxin <=> H2 + 2 Oxidizedferredoxin  (cytosol)
   Genes: tlt:OCC_08674 or cpo:COPRO5265_0933 or thg:TCELL_1277 or nth:Nther_0884

17. RXN-11289
   Isopentenyldiphosphate + DMAPP + H2 <=> neryl diphosphate + PPi + 4 H+  (cytosol)

18. RXN-11280
   neryl diphosphate + 3 H+ <=> neryl cation + PPi  (cytosol)

19. RXN-11281
   neryl cation <=> alpha-terpinyl cation + H2  (cytosol)

20. rxn41598_c, EC 1.18.6.2
   40 H2O + 40 ATP + N2 + 12 Reduced-ferredoxins <=> 40 ADP + 40 Phosphate + 2 NH3 + 26 H+ + 3 H2 + 12 Oxidized-ferredoxins  (cytosol)

21. rxn41785_c, EC 1.17.1.11
   2 Oxidized-ferredoxins + NAD + 2 Formate <=> 2 Reduced-ferredoxins + NADH + 2 CO2 + H+  (cytosol)

22. RXN-11287
   alpha-terpinyl cation <=> (-)-beta-Phellandrene + H+  (cytosol)

23. Monocarboxylic acid amide amidohydrolase, EC 3.5.1.4
   Monocarboxylic acid amide + H2O <=> NH3 + Carboxylic acid  (cytosol)
   Genes: fbt:D770_25305 or vei:Veis_0353 or lagg:B0E33_10030 or cbw:RR42_s0271

24. (R,R)-Tartrate Carboxy-Lyase (D-Glycerate-Forming), EC 4.1.1.73
   H+ + Tartrate => Glycerate + CO2  (cytosol)
   Genes: rsn:RSPO_m01314

25. Pled, EC 2.7.7.65
   2 GTP <=> cdiGMP + 2 PPi + 2 H+  (cytosol)
   Genes: fer:FNB15_15710 or deq:XM25_09230 or tig:THII_1847 or acp:A2cp1_1566 or des:DSOUD_1479 or mzi:HWN40_06070 or chiz:HQ393_13125 or llu:AKJ09_03768 or ddf:DEFDS_0225 or sat:SYN_00875 or afw:Anae109_2257 or kst:KSMBR1_1896 or asoc:CB4_03438 or nap:C3L23_05350 or mpy:Mpsy_1340 or mbu:Mbur_2108 or caby:Cabys_720

26. Dihydrolipoamide Dehydrogenase, EC 1.8.1.4
   Dihydrolipoamide + NAD <=> NADH + H+ + Lipoamide  (cytosol)
   Genes: metp:C1M51_17070 or acio:EAG14_11230

27. PYRUVATEDECARB-RXN, EC 1.2.4.1
   Lipoamide + Pyruvate + H+ => S-Acetyldihydrolipoamide + CO2  (cytosol)
   Genes: vpd:VAPA_1c23400

28. 3-Methyl-2-Oxobutanoate:Lipoamide Oxidoreductase(Decarboxylating And Acceptor-2-Methylpropanoylating), EC 1.2.4.4
   H+ + 3-Methyl-2-oxobutanoate + Lipoamide => S-(2-Methylpropionyl)-dihydrolipoamide + CO2  (cytosol)
   Genes: phm:PSMK_10410

29. 2-oxoisovalerate dehydrogenase, putative / 3-methyl-2-oxobutanoate dehydrogenase, putative / branched-chain alpha-keto acid dehydrogenase E1 alpha subunit, putative, EC 1.2.4.4
   2-Oxo-3-methylvalerate + H+ + Lipoamide <=> S-(2-Methylbutanoyl)-dihydrolipoamide + CO2  (cytosol)
   Genes: phm:PSMK_10410

30. N-Acetylmuramoyl-Ala amidohydrolase, EC 3.5.1.28
   N-Acetylmuramoyl-Ala + H2O <=> N-Acetyl-D-muramoate + L-Alanine  (cytosol)
   Genes: ntr:B0W44_05400 or sulz:C1J03_16710 or roc:HF520_02550 or sob:CSE16_14265 or cof:FOZ74_12340 or jeh:EJN90_06415

31. [enzyme]-S-sulfanylcysteine:tRNA-uridine sulfurtransferase(ATP-hydrolysing), EC 2.8.1.4
   tRNA uridine + C15812 + ATP <=> tRNA containing s2U + C15811 + PPi + AMP  (cytosol)
   Genes: rxy:Rxyl_1354 or adn:Alide_4298

32. tRNA-guanine:queuine tRNA-ribosyltransferase, EC 2.4.2.29
   Base Q + tRNA guanine <=> tRNA queuine + Guanine  (cytosol)
   Genes: psf:PSE_3210 or rge:RGE_01000

33. 3'(2'),5'-BISPHOSPHATE-NUCLEOTIDASE-RXN, EC 3.1.3.7
   H2O + Adenosine 3-5-bisphosphate => Phosphate + AMP  (cytosol)
   Genes: rta:Rta_10310 or asx:CDL62_11575 or dal:Dalk_2742

34. Cyanoglycoside glucohydrolase, EC 3.2.1.21
   Cyanoglycoside + H2O <=> Cyanohydrin + D-Glucose  (cytosol)
   Genes: lxy:O159_27230

35. Atp:L-Selenomethione S-Adenosyltransferase, EC 2.5.1.6
   H2O + ATP + Selenomethionine <=> Se-Adenosylselenomethionine + Phosphate + PPi + H+  (cytosol)
   Genes: rhy:RD110_20765

36. Se-Adenosylselenohomocysteine hydrolase, EC 3.3.1.1
   Se-Adenosylselenohomocysteine + H2O <=> Selenohomocysteine + Adenosine  (cytosol)
   Genes: oto:ADJ79_12840

37. Methanol Hydrogen Peroxide Oxidoreductase, EC 1.11.1.21, 1.11.1.6, 1.11.1.7
   H2O2 + Methanol => Formaldehyde + 2 H2O  (cytosol)
   Genes: sde:Sde_0830 or rsa:RSal33209_0845

38. 4-(phosphonooxy)threonine:NAD oxidoreductase, EC 1.1.1.262
   NAD + 4-(Phosphonooxy)-threonine => NADH + CO2 + 3-Amino-2-oxopropyl phosphate  (cytosol)
   Genes: rhj:HZY79_12550

39. 1.3.1.10-RXN, EC 1.3.1.104, 1.3.1.39
   Acyl-[acyl-carrier protein] + NADP <=> trans-2,3-Dehydroacyl-[acyl-carrier protein] + NADPH + H+  (cytosol)
   Genes: aav:Aave_3255

40. (S)-2-Acetolactate pyruvate-lyase (carboxylating), EC 2.2.1.6
   Pyruvate + 2-Hydroxyethyl-ThPP <=> TPP + (2S)-2-hydroxy-2-methyl-3-oxobutanoate  (cytosol)
   Genes: ajs:Ajs_1770 or cof:FOZ74_02115 or rub:GBA63_11955

41. (S)-2-Aceto-2-hydroxybutanoate pyruvate-lyase (carboxylating), EC 2.2.1.6
   2-Oxobutyrate + 2-Hydroxyethyl-ThPP <=> TPP + 2-Aceto-2-hydroxybutanoate  (cytosol)
   Genes: ajs:Ajs_1770 or cof:FOZ74_02115 or rub:GBA63_11955

42. 2-Acetolactate pyruvate-lyase (carboxylating), EC 2.2.1.6
   Pyruvate + 2-Hydroxyethyl-ThPP <=> TPP + ALCTT  (cytosol)
   Genes: ajs:Ajs_1770 or cof:FOZ74_02115 or rub:GBA63_11955

43. rxn03431, EC 1.1.2.8
   NA 1986 + Pyrroloquinoline-quinone => PQQH2 + 2-Propyn-1-al  (cytosol)
   Genes: mum:FCL38_01135

44. dTDPglucose 4-epimerase, EC 5.1.3.2
   dTDPglucose <=> dTDP-galactose  (cytosol)
   Genes: nwr:E3U44_02590

45. Acetaldehyde oxime hydro-lyase, EC 4.99.1.5
   Aldoxime <=> H2O + R-CN  (cytosol)
   Genes: noh:G5V57_16060

46. CTP:tRNA cytidylyltransferase, EC 2.7.7.72
   tRNA with a 3' cytidine + CTP <=> tRNA with a 3' CC + PPi + H+  (cytosol)
   Genes: rob:CK5_21160 or rta:Rta_07360

47. ATP:tRNA adenylyltransferase, EC 2.7.7.72
   tRNA with a 3' CC + ATP <=> tRNA with a 3' CCA end + PPi + H+  (cytosol)
   Genes: rob:CK5_21160 or rta:Rta_07360

48. tRNA containing 5-carboxymethylaminomethyl-2-thiouridine:oxygenoxidoreductase, EC 1.5.3.-
   tRNA containing cnm5s2U + H2O + O2 <=> tRNA containing 5-aminomethyl-2-thiouridine + H2O2 + Glyoxalate  (cytosol)
   Genes: vpe:Varpa_2665

49. S-adenosyl-L-methionine:tRNA 5-methylaminomethyl-2-thiouridinemethyltransferase, EC 2.1.1.61
   tRNA containing 5-aminomethyl-2-thiouridine + S-Adenosyl-L-methionine <=> tRNA containing 5-methylaminomethyl-2-thiouridylate + S-Adenosyl-homocysteine + H+  (cytosol)
   Genes: vpe:Varpa_2665

50. precorrin-6Y C5,15-methyltransferase (decarboxylating), EC 2.1.1.132
   2 S-Adenosyl-L-methionine + Cobalt-precorrin 6B <=> Cobalt-precorrin 8 + CO2 + 2 S-Adenosyl-homocysteine + H+  (cytosol)
   Genes: tne:Tneu_0299

51. 4-Carboxy-2-oxo-3-hexenedioate delta2,delta4-2-oxo,delta3-isomerase, EC 5.3.3.10
   4-Carboxy-2-oxo-3-hexenedioate <=> 4-Carboxy-2-hydroxyhexa-2,4-dienedioate  (cytosol)
   Genes: orb:IPMB12_08370

52. Aconitate Hydratase, Glyoxysome, EC 4.2.1.3
   Citrate <=> Isocitrate  (cytosol)
   Genes: btrm:SAMEA390648700009 or metp:C1M51_01435

53. Reduced-Riboflavin:Nad+ Oxidoreductase, EC 1.5.1.30, 1.5.1.41
   NADH + 2 H+ + Riboflavin <=> Reduced riboflavin + NAD  (cytosol)
   Genes: lje:BUE77_07795 or ldb:Ldb2060

54. Fadh2:Nad+ Oxidoreductase, EC 1.5.1.37
   NADH + FAD + H+ <=> NAD + FADH2  (cytosol)
   Genes: lje:BUE77_07795 or ldb:Ldb2060

55. Udp-N-Acetyl-D-Galactosamine:D-Glucuronyl-N-Acetyl-1,3-Beta-D-Galactosaminylproteoglycan Beta-1,4-N-Acetylgalactosaminyltransferase, EC 2.4.1.175
   D-Glucuronyl-N-acetyl-1,3-beta-D-galactosaminylproteoglycan + UDP-N-acetyl-D-galactosamine <=> N-Acetyl-beta-D-galactosaminyl-1,4-beta-D-glucuronyl-N-acetyl-1,3- beta-D-galactosaminylproteoglycan + UDP  (cytosol)
   Genes: this:HZT40_01845

56. Histidinol dehydrogenase, EC 1.1.1.23
   H2O + 2 NAD + L-Histidinol <=> 2 NADH + 3 H+ + L-Histidine  (cytosol)
   Genes: rhy:RD110_20525

57. Udp Glucose Nad 6 Oxidoreductase
   H2O + NAD + UDP-glucose => NADH + 4 H+ + UDPglucuronate  (cytosol)
   Genes: pfv:Psefu_1691

58. Alpha-D-Glucuronate:N-Acetyl-Beta-D-Galactosaminyl-(1->4)-Beta-D-Glucuronosyl-Proteoglycan 3-Beta-Glucuronosyltransferase, EC 2.4.1.226
   N-Acetyl-beta-D-galactosaminyl-(1->4)-beta-D- glucuronosylproteoglycan + UDPglucuronate <=> beta-D-Glucuronosyl-(1->3)-N-acetyl-beta-D-galactosaminyl-(1->4)- beta-D-glucuronosylproteoglycan + UDP  (cytosol)
   Genes: this:HZT40_01845

59. Malate Oxidase, EC 1.1.3.3
   O2 + L-Malate => H2O2 + Oxaloacetate  (cytosol)
   Genes: acti:UA75_05545

60. Protein N6 Octanoyl Lysine Sulfur Sulfurtransferase
   2 S + S-Adenosyl-L-methionine + Protein N6-(octanoyl)lysine <=> Protein N6-(lipoyl)lysine + L-Methionine + H+ + 5'-Deoxyadenosine  (cytosol)
   Genes: pbh:AAW51_0908

61. acetyl-CoA:phosphinothricin N-acetyltransferase, EC 2.3.1.183
   L-2-Amino-4-(hydroxymethylphosphinyl)butanoate + Acetyl-CoA <=> N-Acetylphinothricin + CoA + H+  (cytosol)
   Genes: ag:CAA35093

62. ethanol:quinone oxidoreductase, EC 1.1.5.5
   Ethanol + Q <=> Acetaldehyde + QH2  (cytosol)
   Genes: pfo:Pfl01_0084

63. Acylphosphatase, EC 3.6.1.7
   H2O + 1,3-Bisphospho-D-glycerate => Phosphate + H+ + 3-Phosphoglycerate  (cytosol)
   Genes: bhz:ACR54_04610

64. 2-dehydro-L-idonate:NADP+ 5-oxidoreductase, EC 1.1.1.274
   2-Dehydro-D-galactonate + NADP <=> 2,5-diketo-D-gluconate + NADPH + H+  (cytosol)
   Genes: leif:HF024_13075

65. 4-Aminobenzoate Hydroxylase, EC 1.14.13.27
   NADH-P-OR-NOP + O2 + 2 H+ + ABEE <=> p-Aminophenol + NAD(P)+ + H2O + CO2  (cytosol)

66. Nitric Oxide,Nad(P)H:Oxygen Oxidoreductase, EC 1.14.12.17
   2 NO + 2 O2 + NADH-P-OR-NOP <=> H+ + 2 Nitrate + NAD(P)+  (cytosol)

67. Nitrite:(acceptor) oxidoreductase, EC 1.7.99.4
   H2O + Nitrite + 2 Cytochrome c3+ <=> Nitrate + 3 H+ + 2 Cytochrome c2+  (cytosol)
   Genes: elp:P12B_c1661 or pse:NH8B_1438 or emo:DM558_06660 or prag:EKN56_17115 or chro:CXB49_09170

68. Cytochrome C Oxidase, EC 1.7.2.1, 1.9.3.1
   O2 + 4 H+ + 4 Cytochrome c2+ <=> 2 H2O + 4 Cytochrome c3+  (cytosol)
   Genes: bcep:APZ15_02115 or nzl:D0T92_02470 or hhy:Halhy_4875

69. diacylglycerol kinase (n-C14:0), EC 2.7.1.107
   1,2-Diacyl-sn-glycerol ditetradecanoyl + ATP <=> 1,2-ditetradecanoyl-sn-glycerol 3-phosphate + ADP  (cytosol)

70. CDP-Diacylglycerol pyrophostatase (n-C14:0), EC 3.6.1.26
   CDP-1,2-ditetradecanoylglycerol + H2O <=> CMP + H+ + 1,2-ditetradecanoyl-sn-glycerol 3-phosphate  (cytosol)

71. 1-tetradecanoyl-sn-glycerol 3-phosphate O-acyltransferase (n-C14:0), EC 2.3.1.51
   1-tetradecanoyl-sn-glycerol 3-phosphate + H+ + Myristoyl-ACP <=> 1,2-ditetradecanoyl-sn-glycerol 3-phosphate + ACP  (cytosol)

72. glycerol-3-phosphate acyltransferase (C14:0), EC 2.3.1.15
   Glycerol-3-phosphate + Myristoyl-ACP <=> ACP + 1-tetradecanoyl-sn-glycerol 3-phosphate  (cytosol)

73. Sodium Pump, EC 3.6.3.9, 7.2.2.l
   2 K+ [extracellular] + 3 Na+ [extracellular] + H2O [extracellular] + ATP [cytosol] <=> 2 K+ [cytosol] + 3 Na+ [cytosol] + ADP [cytosol] + Phosphate [cytosol] + H+ [cytosol]

74. alcohol dehydrogenase [NAD(P)+], EC 1.1.1.71
   Fenchyl alcohol + NADP + H+ <=> (R)-(+)-Citronellal + NADPH  (cytosol)

75. Aldehyde Dehydrogenase [Nad(P)+], EC 1.2.1.5
   H2O + NAD + (R)-(+)-Citronellal <=> NADH + Decanoate  (cytosol)

76. myristoyl-UDP-glucosyltransferase (monoglucosyl)
   UDP-glucose + 1,2-Diacyl-sn-glycerol ditetradecanoyl <=> Monoglucosyl-1,2 dimyristoylglycerol + UDP  (cytosol)

77. Lipid composition
   0.005 Phosphatidylglycerophosphate ditetradecanoyl + 0.005 Phosphatidylglycerophosphate dihexadecanoyl + 0.005 Phosphatidylglycerol dioctadecanoyl + 0.005 Diglucosyl-1,2 dipalmitoylglycerol + 0.005 Diglucosyl-1,2 dimyristoylglycerol + 0.005 Monoglucosyl-1,2 dipalmitoylglycerol + 0.005 Monoglucosyl-1,2 dimyristoylglycerol => Lipid  (cytosol)

78. myristoyl-UDP-glucosyltransferase (diglucosyl)
   UDP-glucose + Monoglucosyl-1,2 dimyristoylglycerol <=> UDP + Diglucosyl-1,2 dimyristoylglycerol  (cytosol)

79. CDP-Diacylglycerol pyrophostatase (n-C16:0), EC 3.6.1.26
   CDP-1,2-dihexadecanoylglycerol + H2O <=> 1,2-dihexadecanoyl-sn-glycerol 3-phosphate + CMP + H+  (cytosol)

80. diacylglycerol kinase (n-C16:0), EC 2.7.1.107
   ATP + 1,2-Diacyl-sn-glycerol dihexadecanoyl <=> ADP + 1,2-dihexadecanoyl-sn-glycerol 3-phosphate  (cytosol)

81. palmitoyl-1-acylglycerol-3-phosphate O-acyltransferase, EC 2.3.1.51
   Palmitoyl-CoA + 1-hexadecanoyl-sn-glycerol 3-phosphate <=> CoA + 1,2-dihexadecanoyl-sn-glycerol 3-phosphate  (cytosol)

82. Malonate Carboxy-Lyase (Biotin-Independent/Biotin-Dependent), EC 4.1.1.88, 4.1.1.89
   H+ + Malonate => CO2 + Acetate  (cytosol)

83. L-Aspartate:ammonia ligase (ADP-forming), EC 6.3.1.4
   ATP + NH3 + L-Aspartate => L-Asparagine + ADP + Phosphate + H+  (cytosol)

84. palmitoyl-UDP-glucosyltransferase (monoglucosyl)
   1,2-Diacyl-sn-glycerol dihexadecanoyl + UDP-glucose <=> UDP + Monoglucosyl-1,2 dipalmitoylglycerol  (cytosol)

85. palmitoyl-UDP-glucosyltransferase (diglucosyl)
   UDP-glucose + Monoglucosyl-1,2 dipalmitoylglycerol <=> UDP + Diglucosyl-1,2 dipalmitoylglycerol  (cytosol)

86. Hydrogen selenide:NADP+ oxidoreductase, EC 1.8.1.2
   3 H2O + 3 NADPH + Selenide <=> 3 NADP + 10 H+ + Selenite  (cytosol)

87. Teichoic acid biosynthesis
   N-Acetyl-beta-D-mannosaminyl-1,4-N-acetyl-D- glucosaminyldiphosphoundecaprenol + CDPglycerol => CMP + Teichoic acid  (cytosol)

88. Gram positive cell wall biosynthesis
   0.05 Teichoic acid + 1.5 generic peptidoglycan (mass) => Cell Wall polymer  (cytosol)

89. RNA transcription
   0.5 CTP + 0.5 UTP + 2 ATP + 0.5 GTP + H2O => RNA transcription + 2 ADP + 2 Phosphate + PPi  (cytosol)

90. Cofactor Pool
   0.005 Ca2+ + 0.005 BIOT + 0.005 PAN + 0.005 Pyridoxol + 0.005 Folate + 0.005 Nicotinamide + 0.005 ABEE + 0.005 Riboflavin + 0.005 Thiamin + 0.005 Co2+ + 0.005 Mn2+ + 0.005 Mg + 0.005 Na+ + 0.005 Fe2+ + 0.005 K+ + 0.005 Cl- + 0.005 Acetyl-CoA + 0.0005 CoA + 0.0005 FAD + 0.005 NAD + 0.005 NADH + 0.005 NADP + 0.005 NADPH + 0.005 ATP + 0.005 ADP + 0.5 Phosphate + 0.005 PPi + 0.005 GTP + 0.005 GDP => Cofactor Pool  (cytosol)

91. DNA replication
   dATP + 0.5 dCTP + TTP + 0.5 dGTP + 4 ATP + H2O => DNA replication + 4 ADP + 4 Phosphate + PPi  (cytosol)

92. Peptidoglycan synthesis
   Undecaprenyl-diphospho-N-acetylmuramoyl-(N-acetylglucosamine)-L-alanyl-gamma-D-glutamyl-L-lysyl-D-alanyl-D-alanine + Undecaprenyl-diphospho-N-acetylmuramoyl--N-acetylglucosamine-L-ala-D-glu-meso-2-6-diaminopimeloyl-D-ala-D-ala + 4 ATP + H2O => generic peptidoglycan (mass) + Bactoprenyl diphosphate + 0.5 D-Alanine + 4 ADP + 4 Phosphate  (cytosol)

93. rxn40643_c, EC 1.14.14.47
   3 Reduced-flavodoxins + 4 O2 + 2 L-Arginine + 4 H+ <=> 3 Oxidized-flavodoxins + 4 H2O + 2 Citrulline + 2 NO  (cytosol)

94. Acetyl-Coa Carboxylase (Biotin-Dependent), EC 6.4.1.2
   Carboxybiotin-carboxyl-carrier protein + Acetyl-CoA <=> Malonyl-CoA + Holo-[carboxylase]  (cytosol)
   Genes: rge:RGE_12560 or adn:Alide_2121

95. B-Ketoacyl Synthetase (Palmitate, N-C16:0)
   14 NADPH + Acetyl-CoA + 20 H+ + 7 Malonyl-CoA => 6 H2O + 14 NADP + 8 CoA + 7 CO2 + Palmitate  (cytosol)

96. B-Ketoacyl Synthetase (Octadecanoate)
   16 NADPH + Acetyl-CoA + 23 H+ + 8 Malonyl-CoA => 7 H2O + 16 NADP + 9 CoA + 8 CO2 + ocdca  (cytosol)

97. Lysophospholipase L1 (2-acylglycerophosphotidate, n-C18:0) (periplasm), EC 3.1.1.5
   1-octadecanoyl-sn-glycerol 3-phosphate + H2O <=> ocdca + H+ + Glycerol-3-phosphate  (cytosol)

98. Glycerol-3-Phosphate: Acyl-Coa Acyltransferase (16:0), EC 2.3.1.15
   H+ + Glycerol-3-phosphate + Palmitoyl-CoA <=> 1-hexadecanoyl-sn-glycerol 3-phosphate + CoA  (cytosol)

99. Phosphatidylglycerol synthase (n-C16:0), EC 2.7.8.5
   Glycerol-3-phosphate + CDP-1,2-dihexadecanoylglycerol <=> CMP + Phosphatidylglycerophosphate dihexadecanoyl  (cytosol)

100. Phosphatidylglycerol synthase (n-C14:0), EC 2.7.8.5
   Glycerol-3-phosphate + CDP-1,2-ditetradecanoylglycerol <=> CMP + Phosphatidylglycerophosphate ditetradecanoyl  (cytosol)

101. Phospholipase A2 (phosphatidate, n-C18:0) (periplasm), EC 3.1.1.4
   H2O + 1,2-dioctadecanoyl-sn-glycerol 3-phosphate <=> 2 H+ + ocdca + 1-octadecanoyl-sn-glycerol 3-phosphate  (cytosol)

102. biotin carboxylase, EC 6.3.4.14
   ATP + H2CO3 + Holo-[carboxylase] <=> ADP + Phosphate + H+ + Carboxybiotin-carboxyl-carrier protein  (cytosol)
   Genes: drg:H9K76_19550

103. cardiolipin hydrolase (periplasm, n-C18:0)
   cardiolipin tetraoctadecanoyl + H2O <=> 1,2-dioctadecanoyl-sn-glycerol 3-phosphate + Phosphatidylglycerol dioctadecanoyl  (cytosol)

104. cardiolipin synthase (periplasmic, n-C18:0)
   2 Phosphatidylglycerol dioctadecanoyl <=> Glycerol + cardiolipin tetraoctadecanoyl  (cytosol)

Genes: pvo:PVOR_12300, bbe:BBR47_11920, pof:GS400_08250, stea:C0679_14715, bhz:ACR54_02733, adt:APT56_16880, pmob:HG718_01310, sno:Snov_3279, ncy:NOCYR_2533, fpla:A4U99_03100, azl:AZL_009320, brk:CWS35_01960, rop:ROP_09870, nio:NITINOP_1277, pmy:Pmen_3208, pact:CA264_10595, mmw:Mmwyl1_0005, dat:HRM2_16600, dgi:Desgi_2643, esj:SJ05684_b55300, pbh:AAW51_2032, rge:RGE_12560, adn:Alide_2121, metg:HT051_00430, rta:Rta_37910, sgn:SGRA_0649, bxe:Bxe_C1266, bpe:BP0777, aau:AAur_1866, vpd:VAPA_1c23400, tlt:OCC_08674, cpo:COPRO5265_0933, thg:TCELL_1277, nth:Nther_0884, fbt:D770_25305, vei:Veis_0353, lagg:B0E33_10030, cbw:RR42_s0271, rsn:RSPO_m01314, fer:FNB15_15710, deq:XM25_09230, tig:THII_1847, acp:A2cp1_1566, des:DSOUD_1479, mzi:HWN40_06070, chiz:HQ393_13125, llu:AKJ09_03768, ddf:DEFDS_0225, sat:SYN_00875, afw:Anae109_2257, kst:KSMBR1_1896, asoc:CB4_03438, nap:C3L23_05350, mpy:Mpsy_1340, mbu:Mbur_2108, caby:Cabys_720, elp:P12B_c1661, pse:NH8B_1438, emo:DM558_06660, prag:EKN56_17115, chro:CXB49_09170, metp:C1M51_17070, acio:EAG14_11230, ntr:B0W44_05400, sulz:C1J03_16710, roc:HF520_02550, sob:CSE16_14265, cof:FOZ74_12340, jeh:EJN90_06415, rxy:Rxyl_1354, adn:Alide_4298, psf:PSE_3210, rge:RGE_01000, rta:Rta_10310, asx:CDL62_11575, dal:Dalk_2742, bcep:APZ15_02115, nzl:D0T92_02470, hhy:Halhy_4875, lxy:O159_27230, rhy:RD110_20765, pfla:Pflav_073950, dtr:RSDT_0259, pcq:PcP3B5_57770, tsv:DSM104635_02756, oto:ADJ79_12840, sde:Sde_0830, rsa:RSal33209_0845, rhj:HZY79_12550, aav:Aave_3255, ajs:Ajs_1770, cof:FOZ74_02115, rub:GBA63_11955, mum:FCL38_01135, nwr:E3U44_02590, noh:G5V57_16060, rob:CK5_21160, rta:Rta_07360, phm:PSMK_10410, vpe:Varpa_2665, rgu:A4W93_11580, orb:IPMB12_08370, btrm:SAMEA390648700009, metp:C1M51_01435, des:DSOUD_0388, lje:BUE77_07795, ldb:Ldb2060, this:HZT40_01845, rhy:RD110_20525, tne:Tneu_0299, pfv:Psefu_1691, acti:UA75_05545, pbh:AAW51_0908, ag:CAA35093, pfo:Pfl01_0084, bhz:ACR54_04610, leif:HF024_13075, drg:H9K76_19550